Organism: Penicillium brasilianum. Proteins placed by automatic annotation (unreviewed entries).

Sub-pathway: (S)-3-hydroxy-3-methylglutaryl-CoA from 3-isovaleryl-CoA
Step 2 of 3: methylcrotonoyl-CoA carboxylase (EC 6.4.1.4). Genes: PMG11_02799 (A0A0F7TNQ7), PMG11_08763 (A0A0F7TTS8)
  3-methylbut-2-enoyl-CoA + hydrogencarbonate + ATP = 3-methyl-(2E)-glutaconyl-CoA + ADP + phosphate + H(+) [RHEA:13589]

Not placed at a step:
Member: propionyl-CoA carboxylase (EC 6.4.1.3). Genes: PMG11_08666 (A0A0F7TYG4)
  butanoyl-CoA + hydrogencarbonate + ATP = (2S)-ethylmalonyl-CoA + ADP + phosphate + H(+) [RHEA:59520]
  propanoyl-CoA + hydrogencarbonate + ATP = (S)-methylmalonyl-CoA + ADP + phosphate + H(+) [RHEA:23720]

Pathway: L-leucine degradation (amino-acid degradation) in Penicillium brasilianum.
